# Selenocompound metabolism - Microbulbifer pacificus
KEGG pathway mpaf00450
Organism: Microbulbifer pacificus (Prokaryotes > Bacteria > other Gammaproteobacteria > Microbulbifer)
Derived from the reference map by orthology, which does not show that the pathway is active here.
Class: Metabolism > Metabolism of other amino acids

Reactions
L-Selenocysteine => L-Alanine + Hydrogen selenide. L-Selenocysteine + Reduced acceptor <=> Hydrogen selenide + L-Alanine + Acceptor (R03599, EC 4.4.1.16). Catalysed by cysteine desulfurase / selenocysteine lyase: R5R33_16650.
Hydrogen selenide => Selenophosphoric acid. ATP + Hydrogen selenide + H2O <=> AMP + Selenophosphoric acid + Orthophosphate (R03595, EC 2.7.9.3). Catalysed by selenide, water dikinase: selD (R5R33_06750), selD (R5R33_14650).
Selenate => Adenylyl selenate. ATP + Selenate <=> Diphosphate + Adenylyl selenate (R04929, EC 2.7.7.4). Catalysed by sulfate adenylyltransferase: sat (R5R33_04860).
Selenohomocysteine => L-Selenomethionine. Selenohomocysteine + 5-Methyltetrahydropteroyltri-L-glutamate <=> L-Selenomethionine + Tetrahydropteroyltri-L-glutamate (R09365, EC 2.1.1.13, 2.1.1.14). Catalysed by 5-methyltetrahydrofolate--homocysteine methyltransferase: metH (R5R33_01065); 5-methyltetrahydropteroyltriglutamate--homocysteine methyltransferase: metE (R5R33_14060), R5R33_01575.
L-Selenomethionine => Selenomethionyl-tRNA(Met). ATP + L-Selenomethionine + tRNA(Met) <=> AMP + Diphosphate + Selenomethionyl-tRNA(Met) (R04773, EC 6.1.1.10). Catalysed by methionyl-tRNA synthetase: metG (R5R33_05525).
Selenite => Hydrogen selenide. Hydrogen selenide + 3 NADP+ + 3 H2O <=> Selenite + 3 NADPH + 5 H+ (R03596, EC 1.8.1.9). Catalysed by thioredoxin reductase (NADPH): trxB (R5R33_00500).
Methylselenic acid => Methaneselenol. 2 NADPH + 2 H+ + Methylselenic acid <=> 2 NADP+ + 2 H2O + Methaneselenol (R09372, EC 1.8.1.9). Catalysed by thioredoxin reductase (NADPH): trxB.
